Organism: Solanum lycopersicum
Source: MapMan bin assignment (PLAZA 5.0)

Genes assigned to this bin (1):
- LOC101260979 (cyclin-T1-3)

MapMan bin: RNA biosynthesis > RNA polymerase II-dependent transcription > RNA polymerase-II phosphorylation/dephosphorylation > CTDK-I protein kinase complex > T-class cyclin regulatory component
Identifier: 15.3.2.1.2
Parent bin: RNA biosynthesis > RNA polymerase II-dependent transcription > RNA polymerase-II phosphorylation/dephosphorylation > CTDK-I protein kinase complex
